Pathway: Tryptophan metabolism - Mycolicibacterium madagascariense
KEGG pathway mmag00380
Organism: Mycolicibacterium madagascariense (Prokaryotes > Bacteria > Actinomycetota > Mycolicibacterium)
Genes are placed on KEGG's reference pathway by orthology. The organism may not use every step.
Class: Metabolism > Amino acid metabolism

## Reactions
* 2-Amino-3-carboxymuconate semialdehyde => 2-Aminomuconate semialdehyde. 2-Amino-3-carboxymuconate semialdehyde <=> 2-Aminomuconate semialdehyde + CO2 (R04323, EC 4.1.1.45). Catalysed by aminocarboxymuconate-semialdehyde decarboxylase: MMAD_10660.
* Anthranilate => 3-Hydroxyanthranilate. Anthranilate + FADH2 + Oxygen <=> 3-Hydroxyanthranilate + FAD + H2O (R09517, EC 1.14.14.8). Catalysed by anthranilate 3-monooxygenase (FAD) / 4-hydroxyphenylacetate 3-monooxygenase: MMAD_31860.
* 3-Hydroxyanthranilate => Cinnavalininate. 2 3-Hydroxyanthranilate + 4 Oxygen <=> Cinnavalininate + 2 Superoxide + 2 Hydrogen peroxide + 2 H+ (R02670, EC 1.11.1.21, 1.11.1.6). Catalysed by catalase: MMAD_28670, katA (MMAD_50080), MMAD_51100; catalase-peroxidase: katG2 (MMAD_29230).
* Indole-3-acetaldehyde => Indole-3-acetate. Indole-3-acetaldehyde + NAD+ + H2O <=> Indole-3-acetate + NADH + H+ (R02678, EC 1.2.1.3). Catalysed by aldehyde dehydrogenase (NAD+): MMAD_39040, MMAD_47280, MMAD_53600, MMAD_55800, MMAD_05220, MMAD_16080, MMAD_16220.
* (Indol-3-yl)acetamide => Indole-3-acetate. (Indol-3-yl)acetamide + H2O <=> Indole-3-acetate + Ammonia (R03096, EC 3.5.1.4). Catalysed by amidase: MMAD_29360, amiA2 (MMAD_36400), amiB2 (MMAD_41100), MMAD_00420, amiC (MMAD_21950).
* 3-Indoleacetonitrile => Indole-3-acetate. 3-Indoleacetonitrile + 2 H2O <=> Indole-3-acetate + Ammonia (R03093, EC 3.5.5.1). Catalysed by nitrilase: MMAD_29040.
* 3-Indoleacetonitrile => (Indol-3-yl)acetamide. (Indol-3-yl)acetamide <=> 3-Indoleacetonitrile + H2O (R04020, EC 4.2.1.84). Catalysed by nitrile hydratase subunit alpha: nthA (MMAD_28160); nitrile hydratase subunit beta: MMAD_28170.
* 3-Hydroxykynurenamine => 4,8-Dihydroxyquinoline. 3-Hydroxykynurenamine + Oxygen <=> 4,8-Dihydroxyquinoline + Ammonia + Hydrogen peroxide (R04907, EC 1.4.3.4). Catalysed by monoamine oxidase: MMAD_50720, MMAD_17040.
* 2-Oxoadipate => Glutaryl-CoA. 2-Oxoadipate + CoA + NAD+ <=> Glutaryl-CoA + CO2 + NADH + H+ (R01933, EC 1.2.1.-). Catalysed by dihydrolipoyl dehydrogenase: lpdA (MMAD_08260).
* Glutaryl-CoA => Crotonoyl-CoA. Glutaryl-CoA + Electron-transferring flavoprotein <=> Crotonoyl-CoA + Reduced electron-transferring flavoprotein + CO2 (R02488, EC 1.3.8.6). Catalysed by glutaryl-CoA dehydrogenase: MMAD_43000.
* Crotonoyl-CoA => (S)-3-Hydroxybutanoyl-CoA. (S)-3-Hydroxybutanoyl-CoA <=> Crotonoyl-CoA + H2O (R03026, EC 4.2.1.17). Catalysed by enoyl-CoA hydratase: MMAD_43120, MMAD_38380, MMAD_26230, echA17 (MMAD_20420); 3-hydroxyacyl-CoA dehydrogenase / enoyl-CoA hydratase / 3-hydroxybutyryl-CoA epimerase: fadB (MMAD_46420).
* (S)-3-Hydroxybutanoyl-CoA => Acetoacetyl-CoA. (S)-3-Hydroxybutanoyl-CoA + NAD+ <=> Acetoacetyl-CoA + NADH + H+ (R01975, EC 1.1.1.35). Catalysed by 3-hydroxyacyl-CoA dehydrogenase / enoyl-CoA hydratase / 3-hydroxybutyryl-CoA epimerase: fadB.
* Acetoacetyl-CoA => Acetyl-CoA. 2 Acetyl-CoA <=> CoA + Acetoacetyl-CoA (R00238, EC 2.3.1.9). Catalysed by acetyl-CoA C-acetyltransferase: MMAD_30250, MMAD_40260, MMAD_43080, MMAD_45100, MMAD_45720, MMAD_46430, MMAD_47830, MMAD_48280, fadA6 (MMAD_48400), MMAD_05410, MMAD_14040, MMAD_15920, MMAD_19610.
* 5-Hydroxykynurenamine => 4,6-Dihydroxyquinoline. 5-Hydroxykynurenamine + H2O + Oxygen <=> 4,6-Dihydroxyquinoline + Ammonia + Hydrogen peroxide + H2O (R04908, EC 1.4.3.4). Catalysed by monoamine oxidase: MMAD_50720, MMAD_17040.
* Serotonin => 5-Hydroxyindoleacetaldehyde. Serotonin + H2O + Oxygen <=> 5-Hydroxyindoleacetaldehyde + Ammonia + Hydrogen peroxide (R02908, EC 1.4.3.4). Catalysed by monoamine oxidase: MMAD_50720, MMAD_17040.
* 5-Hydroxyindoleacetaldehyde => 5-Hydroxyindoleacetate. 5-Hydroxyindoleacetaldehyde + NAD+ + H2O <=> 5-Hydroxyindoleacetate + H+ + NADH (R04903, EC 1.2.1.3). Catalysed by aldehyde dehydrogenase (NAD+): MMAD_39040, MMAD_47280, MMAD_53600, MMAD_55800, MMAD_05220, MMAD_16080, MMAD_16220.
* Tryptamine => Indole-3-acetaldehyde. Tryptamine + H2O + Oxygen <=> Indole-3-acetaldehyde + Ammonia + Hydrogen peroxide (R02173, EC 1.4.3.4). Catalysed by monoamine oxidase: MMAD_50720, MMAD_17040.

## Compounds on the reference map, across all species
Acetyl-CoA; L-Tryptophan; Anthranilate; 2-Oxoadipate; L-Kynurenine; Indolepyruvate; Acetoacetyl-CoA; Tryptamine; Indole; Glutaryl-CoA; 3-Hydroxyanthranilate; Indole-3-acetaldehyde; 5-Hydroxy-L-tryptophan; Serotonin; Crotonoyl-CoA; Indole-3-acetate; Indole-3-ethanol; N-Acetylserotonin; 7,8-Dihydroxykynurenate; (S)-3-Hydroxybutanoyl-CoA; 7,8-Dihydro-7,8-dihydroxykynurenate; 4-(2-Aminophenyl)-2,4-dioxobutanoate; Melatonin; 4-Hydroxy-2-quinolinecarboxylic acid; 2-Aminophenol; 2-Aminophenoxazin-3-one; N-Acetylisatin; 2-Aminomuconate; N-Acetylindoxyl; Xanthurenic acid; (Indol-3-yl)acetamide; L-Formylkynurenine; 2,3-Dihydroxyindole; Indole-3-acetaldehyde oxime; 3-Indoleacetonitrile; 3-Hydroxy-L-kynurenine; (Indol-3-yl)glycolaldehyde; gamma-Oxalocrotonate; 2-Formylaminobenzaldehyde; Quinolinate; 2-Aminomuconate semialdehyde; 2-Amino-3-carboxymuconate semialdehyde; 5-Hydroxyindoleacetaldehyde; 5-Hydroxyindoleacetate; 3-Hydroxykynurenamine; 4,8-Dihydroxyquinoline; 5-Hydroxykynurenamine; 4,6-Dihydroxyquinoline; Cinnavalininate; 5-(3'-Carboxy-3'-oxopropenyl)-4,6-dihydroxypicolinate; Formyl-N-acetyl-5-methoxykynurenamine; 6-Hydroxymelatonin; 3-Methylindolepyruvate; 4-(2-Amino-3-hydroxyphenyl)-2,4-dioxobutanoate; 5-Hydroxyindolepyruvate; Formyl-5-hydroxykynurenamine; 5-Hydroxy-N-formylkynurenine; 5-Hydroxykynurenine; 4-(2-Amino-5-hydroxyphenyl)-2,4-dioxobutanoate; Formylanthranilate; 5-(2'-Formylethyl)-4,6-dihydroxypicolinate; 5-(2'-Carboxyethyl)-4,6-dihydroxypicolinate; 5-(3'-Carboxy-3'-oxopropyl)-4,6-dihydroxypicolinate; Indoxyl; 5-Methoxytryptamine; 5-Methoxyindoleacetate; 6-Hydroxykynurenate; 8-Methoxykynurenate; 3-Methoxyanthranilate; 5-Hydroxyindoleacetylglycine; 3-Methyldioxyindole; 2-Formaminobenzoylacetate; Glucobrassicin; N-Methylserotonin; N-Methyltryptamine; Skatole; Picolinic acid; Indolylmethylthiohydroximate; Indolylmethyl-desulfoglucosinolate; S-(Indolylmethylthiohydroximoyl)-L-cysteine; N-Hydroxyl-tryptamine; (R)-(Indol-3-yl)lactate; 2-Oxoindole-3-acetate

## Related pathways
* Glycolysis / Gluconeogenesis; Benzoate degradation; Phenylalanine, tyrosine and tryptophan biosynthesis; Aminobenzoate degradation; Nicotinate and nicotinamide metabolism
